A KEGG organism pathway
Organism: Minwuia sp. contig_746 (Prokaryotes > Bacteria > Alphaproteobacteria > Minwuia)
Projected from a reference pathway through KEGG orthologs, so not all of it need apply to this organism.
Only part of this genome's gene assignments is listed here.

## Interactions and regulation (reference wiring, genes placed by orthology)
cheB activates and inhibits ACMVY4_14645 [mcp] by demethylation.

## Genes
fliG (ACMVY4_21090): flagellar motor switch protein FliG [K02410]
fliM (ACMVY4_08590): flagellar motor switch protein FliM [K02416]
ACMVY4_14645: methyl-accepting chemotaxis protein [K03406]
cheB (ACMVY4_00885): two-component system, chemotaxis family, protein-glutamate methylesterase/glutaminase [K03412; EC 3.1.1.61, 3.5.1.44]

This pathway is Bacterial chemotaxis - Minwuia sp. contig_746.
KEGG pathway minw02030
Class: Cellular Processes > Cell motility

Chemotaxis is the process by which cells sense chemical gradients in their environment and then move towards more favorable conditions. In chemotaxis, events at the receptors control autophosphorylation of the CheA histidine kinase, and the phosphohistidine is the substrate for the response regulator CheY, which catalyzes the transfer of the phosphoryl group to a conserved aspartate. The resulting CheY-P can interact with the switch mechanism in the motor. This interaction causes a change in behavior, such as in direction or speed of rotation of flagella.
